# Pantothenate and CoA biosynthesis - Plectropomus leopardus (leopard coralgrouper)
KEGG pathway plep00770
Organism: Plectropomus leopardus (leopard coralgrouper) (Eukaryotes > Animals > Fishes > other Teleostei)
Derived from the reference map by orthology, which does not show that the pathway is active here.
Class: Metabolism > Metabolism of cofactors and vitamins

## Coenzyme A biosynthesis, pantothenate => CoA (module M00120, complete in this genome)
1. Pantothenate => D-4'-Phosphopantothenate. ATP + Pantothenate <=> ADP + D-4'-Phosphopantothenate (R03018, EC 2.7.1.33). Catalysed by type II pantothenate kinase: pank2 (121953290), pank1a (121954310).
2. D-4'-Phosphopantothenate => (R)-4'-Phosphopantothenoyl-L-cysteine. ATP + D-4'-Phosphopantothenate + L-Cysteine <=> AMP + Diphosphate + (R)-4'-Phosphopantothenoyl-L-cysteine (R04230, EC 6.3.2.51). Catalysed by phosphopantothenate---cysteine ligase (ATP): ppcs (121959361).
3. (R)-4'-Phosphopantothenoyl-L-cysteine => Pantetheine 4'-phosphate. (R)-4'-Phosphopantothenoyl-L-cysteine <=> Pantetheine 4'-phosphate + CO2 (R03269, EC 4.1.1.36). Catalysed by phosphopantothenoylcysteine decarboxylase: ppcdc (121949812).
4. Pantetheine 4'-phosphate <=> Dephospho-CoA. ATP + Pantetheine 4'-phosphate <=> Diphosphate + Dephospho-CoA (R03035, EC 2.7.7.3). Catalysed by phosphopantetheine adenylyltransferase / dephospho-CoA kinase: coasy (121958371), 121963545.
5. Dephospho-CoA => CoA. ATP + Dephospho-CoA <=> ADP + CoA (R00130, EC 2.7.1.24). Catalysed by dephospho-CoA kinase: dcakd (121958917); phosphopantetheine adenylyltransferase / dephospho-CoA kinase: coasy, 121963545.

## Pyrimidine degradation, uracil => beta-alanine, thymine => 3-aminoisobutanoate (module M00046, complete in this genome)
1. Uracil <=> 5,6-Dihydrouracil. 5,6-Dihydrouracil + NADP+ <=> Uracil + NADPH + H+ (R00978, EC 1.3.1.2). Catalysed by dihydropyrimidine dehydrogenase (NADP+): dpydb (121951329).
2. 5,6-Dihydrouracil => 3-Ureidopropionate. 5,6-Dihydrouracil + H2O <=> 3-Ureidopropionate (R02269, EC 3.5.2.2). Catalysed by dihydropyrimidinase: dpys (121946069).
3. 3-Ureidopropionate => beta-Alanine. 3-Ureidopropionate + H2O <=> beta-Alanine + CO2 + Ammonia (R00905, EC 3.5.1.6). Catalysed by beta-ureidopropionase: upb1 (121944516).
4. New starting compound: Thymine => (R)-5,6-Dihydrothymine. (R)-5,6-Dihydrothymine + NADP+ <=> Thymine + NADPH + H+ (R01415, EC 1.3.1.2). Catalysed by dihydropyrimidine dehydrogenase (NADP+): dpydb.
5. (R)-5,6-Dihydrothymine => (R)-3-Ureidoisobutyrate. (R)-5,6-Dihydrothymine + H2O <=> (R)-3-Ureidoisobutyrate (R03055, EC 3.5.2.2). Catalysed by dihydropyrimidinase: dpys.
6. (R)-3-Ureidoisobutyrate => (R)-3-Amino-2-methylpropanoate. (R)-3-Ureidoisobutyrate + H2O <=> (R)-3-Amino-2-methylpropanoate + CO2 + Ammonia (R04666, EC 3.5.1.6). Catalysed by beta-ureidopropionase: upb1.

## Further reactions
- L-Valine <=> 3-Methyl-2-oxobutanoic acid. L-Valine + 2-Oxoglutarate <=> 3-Methyl-2-oxobutanoic acid + L-Glutamate (R01214, EC 2.6.1.42). Catalysed by branched-chain amino acid aminotransferase: bcat2 (121956470), bcat1 (121961117).
- L-Aspartate => beta-Alanine. L-Aspartate <=> beta-Alanine + CO2 (R00489, EC 4.1.1.11). Catalysed by sulfinoalanine decarboxylase / aspartate 1-decarboxylase: csad (121946811).
- 3-Aminopropanal => beta-Alanine. 3-Aminopropanal + NAD+ + H2O <=> beta-Alanine + NADH + H+ (R00904, EC 1.2.1.3). Catalysed by aldehyde dehydrogenase (NAD+): aldh3a2a (121943307), 121943398, 121945102, aldh3a2b (121952880).
- Pantetheine 4'-phosphate <=> Dephospho-CoA. Dephospho-CoA + H2O <=> Pantetheine 4'-phosphate + AMP (R03036, EC 3.6.1.9). Catalysed by ectonucleotide pyrophosphatase/phosphodiesterase family member 1/3: enpp1 (121955127), 121958217.
- CoA + Apo-[acyl-carrier protein] => Acyl-carrier protein + Adenosine 3',5'-bisphosphate. CoA + Apo-[acyl-carrier protein] <=> Adenosine 3',5'-bisphosphate + Acyl-carrier protein (R01625, EC 2.7.8.-). Catalysed by 4'-phosphopantetheinyl transferase: aasdhppt (121943649).
- Pantetheine => Pantetheine 4'-phosphate. ATP + Pantetheine <=> ADP + Pantetheine 4'-phosphate (R02971, EC 2.7.1.33). Catalysed by type II pantothenate kinase: pank2, pank1a.
- N-((R)-Pantothenoyl)-L-cysteine => (R)-4'-Phosphopantothenoyl-L-cysteine. ATP + N-((R)-Pantothenoyl)-L-cysteine <=> ADP + (R)-4'-Phosphopantothenoyl-L-cysteine (R04391, EC 2.7.1.33). Catalysed by type II pantothenate kinase: pank2, pank1a.

## Modules complete in this genome
- Pyrimidine degradation, uracil => beta-alanine, thymine => 3-aminoisobutanoate (M00046)
- Coenzyme A biosynthesis, pantothenate => CoA (M00120)
